Thiamine diphosphate biosynthesis in Aerophototrophica crusticola

Class: Cofactor biosynthesis. Proteins placed by automatic annotation (unreviewed entries).

Sub-pathway: thiamine phosphate from 4-amino-2-methyl-5-diphosphomethylpyrimidine and 4-methyl-5-(2-phosphoethyl)-thiazole
Step 1 of 1: thiamine phosphate synthase (EC 2.5.1.3). Genes: thiE (HHL28_09850, A0A858R7I0)
  4-methyl-5-(2-phosphooxyethyl)-thiazole + 4-amino-2-methyl-5-(diphosphooxymethyl)pyrimidine + H(+) = thiamine phosphate + diphosphate [RHEA:22328]
  2-[(2R,5Z)-2-carboxy-4-methylthiazol-5(2H)-ylidene]ethyl phosphate + 4-amino-2-methyl-5-(diphosphooxymethyl)pyrimidine + 2 H(+) = thiamine phosphate + CO2 + diphosphate [RHEA:47844]
  2-(2-carboxy-4-methylthiazol-5-yl)ethyl phosphate + 4-amino-2-methyl-5-(diphosphooxymethyl)pyrimidine + 2 H(+) = thiamine phosphate + CO2 + diphosphate [RHEA:47848]

Sub-pathway: thiamine diphosphate from thiamine phosphate
Step 1 of 1: thiamine-phosphate kinase (EC 2.7.4.16). Genes: thiL (HHL28_05785, A0A858R5M2)
  thiamine phosphate + ATP = thiamine diphosphate + ADP [RHEA:15913]

Not placed at a step:
Member: phosphomethylpyrimidine synthase (EC 4.1.99.17). Genes: thiC (HHL28_08025, A0A858R678)
  5-amino-1-(5-phospho-beta-D-ribosyl)imidazole + S-adenosyl-L-methionine = 4-amino-2-methyl-5-(phosphooxymethyl)pyrimidine + CO + 5'-deoxyadenosine + formate + L-methionine + 3 H(+) [RHEA:24840]
Member: thiazole synthase (EC 2.8.1.10). Genes: thiG (HHL28_16460, A0A858RAN0)
  [ThiS sulfur-carrier protein]-C-terminal-Gly-aminoethanethioate + 2-iminoacetate + 1-deoxy-D-xylulose 5-phosphate = [ThiS sulfur-carrier protein]-C-terminal Gly-Gly + 2-[(2R,5Z)-2-carboxy-4-methylthiazol-5(2H)-ylidene]ethyl phosphate + 2 H2O + H(+) [RHEA:26297]
Member: aminopyrimidine aminohydrolase (EC 3.5.99.2). Genes: tenA (HHL28_04770, A0A858R4V2)
  4-amino-5-aminomethyl-2-methylpyrimidine + H2O = 4-amino-5-hydroxymethyl-2-methylpyrimidine + NH4(+) [RHEA:31799]
  thiamine + H2O = 5-(2-hydroxyethyl)-4-methylthiazole + 4-amino-5-hydroxymethyl-2-methylpyrimidine + H(+) [RHEA:17509]
Other members. Genes: thiO (HHL28_16450, A0A858RC69)
